Glycerolipid metabolism in Anopheles sinensis

Class: Lipid metabolism. Proteins placed by automatic annotation (unreviewed entries).

Member: diacylglycerol kinase (ATP) (EC 2.7.1.107); ceramide kinase (EC 2.7.1.138); acylglycerol kinase (EC 2.7.1.94). Genes: ASIC016337 (A0A084WDC4)
  a 1,2-diacyl-sn-glycerol + ATP = a 1,2-diacyl-sn-glycero-3-phosphate + ADP + H(+) [RHEA:10272]
  1,2-di-(9Z-octadecenoyl)-sn-glycerol + ATP = 1,2-di-(9Z-octadecenoyl)-sn-glycero-3-phosphate + ADP + H(+) [RHEA:40327]
  1-(9Z-octadecenoyl)-sn-glycerol + ATP = 1-(9Z-octadecenoyl)-sn-glycero-3-phosphate + ADP + H(+) [RHEA:41079]
  1-hexadecanoyl-sn-glycerol + ATP = 1-hexadecanoyl-sn-glycero-3-phosphate + ADP + H(+) [RHEA:43308]
  N-(hexanoyl)sphing-4-enine + ATP = N-hexanoylsphing-4-enine 1-phosphate + ADP + H(+) [RHEA:43312]
  2-(5Z,8Z,11Z,14Z-eicosatetraenoyl)-glycerol + ATP = 2-(5Z,8Z,11Z,14Z-eicosatetraenoyl)-sn-glycero-3-phosphate + ADP + H(+) [RHEA:43316]
  an N-acylsphing-4-enine + ATP = an N-acylsphing-4-enine 1-phosphate + ADP + H(+) [RHEA:17929]
  a 2-acylglycerol + ATP = a 2-acyl-sn-glycerol 3-phosphate + ADP + H(+) [RHEA:39847]
  a 1-acyl-sn-glycerol + ATP = a 1-acyl-sn-glycero-3-phosphate + ADP + H(+) [RHEA:33747]
  1-(5Z,8Z,11Z,14Z-eicosatetraenoyl)-sn-glycerol + ATP = 1-(5Z,8Z,11Z,14Z-eicosatetraenoyl)-sn-glycero-3-phosphate + ADP + H(+) [RHEA:43328]
  a monoacylglycerol + ATP = a monoacyl-sn-glycero-3-phosphate + ADP + H(+) [RHEA:19293]
Member: retinol O-fatty-acyltransferase (EC 2.3.1.76); diacylglycerol O-acyltransferase (EC 2.3.1.20). Genes: ASIC022029 (A0A084WU99)
  1,2-di-(9Z-octadecenoyl)-glycerol + (9Z)-octadecenoate + H(+) = 1,2,3-tri-(9Z-octadecenoyl)-glycerol + H2O [RHEA:38379]
  13-cis-retinol + hexadecanoyl-CoA = 13-cis-retinyl hexadecanoate + CoA [RHEA:55296]
  hexadecan-1-ol + hexadecanoyl-CoA = hexadecyl hexadecanoate + CoA [RHEA:38167]
  hexadecane-1,2-diol + hexadecanoyl-CoA = 2-hydroxyhexadecyl hexadecanoate + CoA [RHEA:38171]
  hexadecane-1,2-diol + 2 hexadecanoyl-CoA = 1,2-O,O-dihexadecanoyl-1,2-hexadecanediol + 2 CoA [RHEA:38211]
  1,2-di-(9Z-octadecenoyl)-sn-glycerol + (9Z)-octadecenoyl-CoA = 1,2,3-tri-(9Z-octadecenoyl)-glycerol + CoA [RHEA:38219]
  1-octadecanoyl-2-(5Z,8Z,11Z,14Z-eicosatetraenoyl)-sn-glycerol + (9Z)-octadecenoyl-CoA = 1-octadecanoyl-2-(5Z,8Z,11Z,14Z)-eicosatetraenoyl-3-(9Z)-octadecenoyl-sn-glycerol + CoA [RHEA:38307]
  2-(9Z-octadecenoyl)-glycerol + hexadecanoyl-CoA = 1-hexadecanoyl-2-(9Z-octadecenoyl)-sn-glycerol + CoA [RHEA:38071]
  all-trans-retinol + an acyl-CoA = an all-trans-retinyl ester + CoA [RHEA:11488]
  1-O-(9Z-octadecyl)-3-(9Z-octadecenoyl)-glycerol + (9Z)-octadecenoyl-CoA = 1-O-(9Z-octadecenyl)-2,3-di-(9Z-octadecenoyl)glycerol + CoA [RHEA:55344]
  all-trans-retinol + hexadecanoyl-CoA = all-trans-retinyl hexadecanoate + CoA [RHEA:38175]
  an acyl-CoA + a 1,2-diacyl-sn-glycerol = a triacyl-sn-glycerol + CoA [RHEA:10868]
  1,3-di-(9Z-octadecenoyl)-glycerol + (9Z)-octadecenoyl-CoA = 1,2,3-tri-(9Z-octadecenoyl)-glycerol + CoA [RHEA:38435]
  2-(9Z-octadecenoyl)-glycerol + (9Z)-octadecenoyl-CoA = 1,2-di-(9Z-octadecenoyl)-sn-glycerol + CoA [RHEA:37911]
  1-(9Z-octadecenoyl)-glycerol + (9Z)-octadecenoyl-CoA = 1,2-di-(9Z-octadecenoyl)-glycerol + CoA [RHEA:37915]
  1-O-(9Z-octadecenyl)-glycerol + (9Z)-octadecenoyl-CoA = 1-O-(9Z-octadecyl)-3-(9Z-octadecenoyl)-glycerol + CoA [RHEA:55340]
  2,3-di-(9Z)-octadecenoyl-sn-glycerol + (9Z)-octadecenoyl-CoA = 1,2,3-tri-(9Z-octadecenoyl)-glycerol + CoA [RHEA:38439]
  1,2-di-(9Z-octadecenoyl)-sn-glycerol + hexadecanoyl-CoA = 1,2-di-(9Z)-octadecenoyl-3-hexadecanoyl-sn-glycerol + CoA [RHEA:38163]
